Glutathione metabolism in Malurus elegans

Class: Sulfur metabolism. Proteins placed by automatic annotation (unreviewed entries).

Member: gamma-glutamyltransferase (EC 2.3.2.2); glutathione gamma-glutamate hydrolase (EC 3.4.19.13). Genes: Ggt7 (MALELE_R06399, A0A7K6GNS2)
  an N-terminal (5-L-glutamyl)-[peptide] + an alpha-amino acid = 5-L-glutamyl amino acid + an N-terminal L-alpha-aminoacyl-[peptide] [RHEA:23904]
  glutathione + H2O = L-cysteinylglycine + L-glutamate [RHEA:28807]
  an S-substituted glutathione + H2O = an S-substituted L-cysteinylglycine + L-glutamate [RHEA:59468]
Member: gamma-glutamyltransferase (EC 2.3.2.2); glutathione gamma-glutamate hydrolase (EC 3.4.19.13); leukotriene-C4 hydrolase (EC 3.4.19.14). Genes: Ggt5 (MALELE_R07262, A0A7K6GAT0)
  an N-terminal (5-L-glutamyl)-[peptide] + an alpha-amino acid = 5-L-glutamyl amino acid + an N-terminal L-alpha-aminoacyl-[peptide] [RHEA:23904]
  an S-substituted glutathione + H2O = an S-substituted L-cysteinylglycine + L-glutamate [RHEA:59468]
  glutathione + H2O = L-cysteinylglycine + L-glutamate [RHEA:28807]
  leukotriene C4 + H2O = leukotriene D4 + L-glutamate [RHEA:31563]
  S-[(2E,6E,10E)-geranylgeranyl]-L-glutathione + H2O = S-[(2E,6E,10E)-geranylgeranyl]-L-cysteinylglycine + L-glutamate [RHEA:65120]
Member: glutathione gamma-glutamate hydrolase (EC 3.4.19.13); gamma-glutamyltransferase (EC 2.3.2.2). Genes: Ggt1 (MALELE_R13179, A0A7K6GAX6)
  an S-substituted glutathione + H2O = an S-substituted L-cysteinylglycine + L-glutamate [RHEA:59468]
  an N-terminal (5-L-glutamyl)-[peptide] + an alpha-amino acid = 5-L-glutamyl amino acid + an N-terminal L-alpha-aminoacyl-[peptide] [RHEA:23904]
  glutathione + H2O = L-cysteinylglycine + L-glutamate [RHEA:28807]
